A KEGG organism pathway
Organism: Patiriisocius sp. Uisw_047 (Prokaryotes > Bacteria > Bacteroidota > Patiriisocius)
The steps and any description are KEGG's general ones. This genome's genes are matched to them by orthology.
Only part of this genome's gene assignments is listed here.

Reactions:
- UDP-N-acetyl-alpha-D-glucosamine => UDP-3-O-(3-hydroxytetradecanoyl)-N-acetylglucosamine. (3R)-3-Hydroxytetradecanoyl-[acyl-carrier protein] + UDP-N-acetyl-alpha-D-glucosamine <=> Acyl-carrier protein + UDP-3-O-(3-hydroxytetradecanoyl)-N-acetylglucosamine (R04567, EC 2.3.1.129). Catalysed by UDP-N-acetylglucosamine acyltransferase: lpxA (ABXT71_10615).

This pathway is Lipopolysaccharide biosynthesis - Patiriisocius sp. Uisw_047.
KEGG pathway patu00540
Class: Metabolism > Glycan biosynthesis and metabolism

Lipopolysaccharide (LPS) is the major component of the outer membrane of Gram-negative bacteria consisting of three domains: a hydrophobic anchor called lipid A, a non-repeating core oligosaccharide (OS) and a repetitive glycan polymer called O-antigen or O-polysaccharide (O-PS). The enzymes for the biosynthesis of lipid A are well conserved among Gram-negative bacterial species. The core OS connecting lipid A with O-antigen is divided into inner and outer parts. Five core types, K-12 and R1-R4, are identified in Escherichia coli, with the common inner part composed of Kdo (ketodeoxyoctulosonic acid) and Hep (heptose) residues and the outer part made of various sugar residues. O-antigen is the most variable part used for serotyping of pathogenic Escherichia coli, where about 170 types are known. All three domains are involved in toxicity, pathogenicity, antimicrobial resistance and other activities.
